Organism: Streptomyces radiopugnans. Proteins placed by automatic annotation (unreviewed entries).

Sub-pathway: L-serine from 3-phospho-D-glycerate
Step 1 of 3: phosphoglycerate dehydrogenase (EC 1.1.1.95); 2-oxoglutarate reductase (EC 1.1.1.399). Genes: SAMN05216481_12421 (A0A1H9KI71)
  (2R)-3-phosphoglycerate + NAD(+) = 3-phosphooxypyruvate + NADH + H(+) [RHEA:12641]
  (R)-2-hydroxyglutarate + NAD(+) = 2-oxoglutarate + NADH + H(+) [RHEA:49612]
Step 2 of 3: phosphoserine transaminase (EC 2.6.1.52). Genes: serC (SAMN05216481_105258, A0A1H9ERA6)
  O-phospho-L-serine + 2-oxoglutarate = 3-phosphooxypyruvate + L-glutamate [RHEA:14329]
  4-(phosphooxy)-L-threonine + 2-oxoglutarate = (R)-3-hydroxy-2-oxo-4-phosphooxybutanoate + L-glutamate [RHEA:16573]
Step 3 of 3: phosphoserine phosphatase (EC 3.1.3.3). Genes: SAMN05216481_101962 (A0A1H9AA42)
  O-phospho-D-serine + H2O = D-serine + phosphate [RHEA:24873]
  O-phospho-L-serine + H2O = L-serine + phosphate [RHEA:21208]

Pathway: L-serine biosynthesis (amino-acid biosynthesis) in Streptomyces radiopugnans.
